Carbohydrate-active enzymes of one genome, by CAZy family (locus or protein name [GenBank protein]).
Glycoside Hydrolases (GH) in 20 proteins; GlycosylTransferases (GT) in 25 proteins; Carbohydrate Esterases (CE) in 3 proteins; Carbohydrate-Binding Modules (CBM) in 2 proteins

GH3
  NBV90_09030 (NagZ) [URS08219.1]
GH23
  NBV90_10125 [URS09827.1]
  NBV90_06355 [URS07760.1]
  NBV90_02570 [URS09151.1]
GH25
  NBV90_06335 [URS07756.1]
  NBV90_16105 [URS10120.1]
GH26
  NBV90_00830 [URS08858.1]
  NBV90_15830 [URS10073.1]
GH73
  NBV90_00175 [URS08740.1]
GH102
  NBV90_03415 [URS09306.1]
GH103
  NBV90_02740 [URS09181.1]
  NBV90_12910 [URS10513.1]
  NBV90_06330 [URS07755.1]
  NBV90_04585 [URS09517.1]
GH108
  NBV90_09140 [URS08239.1]
  NBV90_08525 [URS08141.1]
GHnc
  NBV90_12905 [URS10512.1]
  NBV90_12275 [URS10400.1]
GT2
  NBV90_11765 [URS08690.1]
  NBV90_13070 [URS10542.1]
  NBV90_13205 [URS10568.1]
  NBV90_08770 [URS08171.1]
GT4
  NBV90_10630 [URS09834.1]
  NBV90_06065 [URS07706.1]
  NBV90_08535 [URS08143.1]
  NBV90_10675 [URS09836.1]
  NBV90_09485 (fragment) [URS08301.1]
GT19
  NBV90_07705 (LpxB) [URS07998.1]
GT25
  NBV90_05610 [URS09689.1]
  NBV90_11645 [URS08669.1]
GT25+GT121
  NBV90_10260 [URS09830.1]
GT28
  NBV90_06410 (MurG) [URS07770.1]
GT30
  NBV90_13575 (WaaA) [URS10631.1]
GT32
  NBV90_07875 (fragment) [URS08031.1]
GT51
  NBV90_04810 (MtgA) [URS09556.1]
  NBV90_10420 [URS08465.1]
  NBV90_02330 [URS09112.1]
  NBV90_08855 [URS08187.1]
GT84+GH189+GH94
  NBV90_02360 (CgS) [URS09118.1]
GT119
  NBV90_06405 (FtsW) [URS07769.1]
GTnc
  NBV90_08540 [URS08144.1]
  NBV90_11330 (fragment) [URS08614.1]
CE4
  NBV90_11525 (PuuE) [URS08647.1]
CE9
  NBV90_14110 (NagA) [URS10728.1]
CE11
  NBV90_06445 (LpxC) [URS07776.1]
CBM50
  NBV90_11095 [URS08573.1]
  NBV90_08985 [URS08210.1]

Name of this entry: Brucella abortus 128632.